Gut microbiome atlas model msp_1728: Thiamine metabolism
Organism: unclassified Sutterellaceae (metagenomic species pangenome msp_1728)
11 reactions.
The model file names no subsystems; reactions are grouped by the subsystem or pathway that their identifiers have in BiGG, VMH, KEGG or MetaCyc, so a group may be only a fragment of its pathway.

reaction | equation | compartment | EC | gene rule | PMID
1-Deoxy-D-xylulose-5-phosphate pyruvate-lyase (carboxylating) | Pyruvate + H+ + Glyceraldehyde3-phosphate → CO2 + 1-deoxy-D-xylulose5-phosphate | cytosol | 2.2.1.7 | - | -
L-cysteine:[ThiI] sulfurtransferase | L-Cysteine + C15811 ⇌ L-Alanine + C15812 | cytosol | 2.8.1.7 | - | -
Thiamin diphosphate phosphohydrolase | H2O + TPP → Phosphate + H+ + Thiamine phosphate | cytosol | 3.6.1.15 | - | -
ATP:thiamin-phosphate phosphotransferase | ATP + Thiamine phosphate ⇌ ADP + TPP | cytosol | 2.7.4.16 | - | -
ATP:thiamin pyrophosphotransferase | ATP + TPP ⇌ ADP + Thiamin triphosphate | cytosol | 2.7.4.15, 2.7.6.2 | - | -
thiamin phosphatase, extracellular | H2O + Thiamine phosphate → Phosphate + H+ + Thiamin | cytosol | 3.1.3.-, 3.1.3.2 | - | -
ATP:thiamin pyrophosphotransferase | ATP + Thiamin → AMP + TPP | cytosol | 2.7.6.2 | - | -
Thiamin hydrolase | H2O + Thiamin → H+ + Toxopyrimidine + 4-Methyl-5--2-hydroxyethyl-thiazole | cytosol | 3.5.99.2 | - | -
ATP:4-amino-5-hydroxymethyl-2-methylpyrimidine 5-phosphotransferase | ATP + Toxopyrimidine → ADP + 4-Amino-5-phosphomethyl-2-methylpyrimidine | cytosol | 2.7.1.49 | - | -
ATP:4-amino-2-methyl-5-phosphomethylpyrimidine phosphotransferase | ATP + 4-Amino-5-phosphomethyl-2-methylpyrimidine ⇌ ADP + 4-Amino-2-methyl-5-diphosphomethylpyrimidine | cytosol | 2.7.4.7 | - | -
2-Methyl-4-amino-5-hydroxymethylpyrimidine-diphosphate:4-methyl-5- | H+ + 4-Methyl-5--2-phosphoethyl-thiazole + 4-Amino-2-methyl-5-diphosphomethylpyrimidine ⇌ PPi + Thiamine phosphate | cytosol | 2.5.1.3 | - | -